# Mannose type O-glycan biosynthesis - Scleropages formosus (Asian bonytongue)
KEGG pathway sfm00515
Organism: Scleropages formosus (Asian bonytongue) (Eukaryotes > Animals > Fishes > other Teleostei)
The steps and any description are KEGG's general ones. This genome's genes are matched to them by orthology.
Class: Metabolism > Glycan biosynthesis and metabolism

[O-glycan biosynthesis, mannose type (core M3) (module M00872, complete in this genome)]
1) Dolichyl phosphate D-mannose + [Protein]-L-serine => (Man)1 (Ser/Thr)1. Dolichyl phosphate D-mannose + [Protein]-L-serine <=> Dolichyl phosphate + G13027 (R07620, EC 2.4.1.109). Catalysed by dolichyl-phosphate-mannose-protein mannosyltransferase: pomt1 (108920122), pomt2 (108930726).
2) (Man)1 (Ser/Thr)1 => (GlcNAc)1 (Man)1 (Ser/Thr)1. UDP-N-acetyl-D-glucosamine + G13027 <=> UDP + G13087 (R11407, EC 2.4.1.312). Catalysed by protein O-mannose beta-1,4-N-acetylglucosaminyltransferase: pomgnt2 (108940488).
3) (GlcNAc)1 (Man)1 (Ser/Thr)1 => O-mannose core M3. G13087 + UDP-N-acetyl-D-galactosamine <=> O-mannose core M3 + UDP (R12292, EC 2.4.1.313). Catalysed by beta-1,3-N-acetylgalactosaminyltransferase 2: 108926991, b3galnt2 (108933762).
4) O-mannose core M3 => Phospho-core M3. O-mannose core M3 + ATP <=> Phospho-core M3 + ADP (R12293, EC 2.7.1.183). Catalysed by glycoprotein-mannosyl O6-kinase: pomk (108920894).
5) New starting compound: CTP + D-Ribitol 5-phosphate => CDP-ribitol. CTP + D-Ribitol 5-phosphate <=> Diphosphate + CDP-ribitol (R02921, EC 2.7.7.40). Catalysed by D-ribitol-5-phosphate cytidylyltransferase: crppa (108927328).
6) CDP-ribitol + Phospho-core M3 => (GalNAc)1 (GlcNAc)1 (Man)1 (Rib-ol)1 (P)2 (Ser/Thr)1. Phospho-core M3 + CDP-ribitol <=> G13093 + CMP (R12294, EC 2.7.8.-). Catalysed by fukutin: fktn (108933517).
7) (GalNAc)1 (GlcNAc)1 (Man)1 (Rib-ol)1 (P)2 (Ser/Thr)1 => (GalNAc)1 (GlcNAc)1 (Man)1 (Rib-ol)2 (P)3 (Ser/Thr)1. G13093 + CDP-ribitol <=> G13094 + CMP (R12295, EC 2.7.8.-). Catalysed by fukutin-related protein: fkrp (108932181).
8) (GalNAc)1 (GlcNAc)1 (Man)1 (Rib-ol)2 (P)3 (Ser/Thr)1 => (GalNAc)1 (GlcNAc)1 (Man)1 (Rib-ol)2 (Xyl)1 (P)3 (Ser/Thr)1. UDP-D-xylose + G13094 <=> UDP + G13095 (R12244, EC 2.4.2.61). Catalysed by alpha-dystroglycan beta1,4-xylosyltransferase: rxylt1 (108935981).
9) (GalNAc)1 (GlcNAc)1 (Man)1 (Rib-ol)2 (Xyl)1 (P)3 (Ser/Thr)1 => (GalNAc)1 (GlcA)1 (GlcNAc)1 (Man)1 (Rib-ol)2 (Xyl)1 (P)3 (Ser/Thr)1. G13095 + UDP-D-glucuronate <=> G13096 + UDP (R12296, EC 2.4.1.-). Catalysed by beta-1,4-glucuronyltransferase 1: b4gat1 (108926568).
10) (GalNAc)1 (GlcA)1 (GlcNAc)1 (Man)1 (Rib-ol)2 (Xyl)1 (P)3 (Ser/Thr)1 => (GalNAc)1 (GlcA)1 (GlcNAc)1 (Man)1 (Rib-ol)2 (Xyl)2 (P)3 (Ser/Thr)1. G13096 + UDP-D-xylose <=> G13097 + UDP (R12297, EC 2.4.2.-). Catalysed by glycosyltransferase-like protein LARGE: 108929052, 108941134.
11) (GalNAc)1 (GlcA)1 (GlcNAc)1 (Man)1 (Rib-ol)2 (Xyl)2 (P)3 (Ser/Thr)1 => (GalNAc)1 (GlcA)2 (GlcNAc)1 (Man)1 (Rib-ol)2 (Xyl)2 (P)3 (Ser/Thr)1. G13097 + UDP-D-glucuronate <=> G13098 + UDP (R12298, EC 2.4.1.-). Catalysed by glycosyltransferase-like protein LARGE: 108929052, 108941134.

[Further reactions]
(GlcNAc)1 (Man)1 (Ser/Thr)1 => (GlcNAc)2 (Man)1 (Ser/Thr)1. UDP-N-acetyl-D-glucosamine + G13026 <=> UDP + G13028 (R07621, EC 2.4.1.-). Catalysed by mannosyl alpha-1,6-glycoprotein beta-1,6-N-acetyl-glucosaminyltransferase, isozyme B: mgat5b (108939929).

[Other genes on the map]
st3gal3b (108923813): N-acetyllactosaminide alpha-2,3-sialyltransferase (sialyltransferase 6) [K00781; EC 2.4.3.6]
108929150: alpha-(1,3)-fucosyltransferase 9-like [K03663; EC 2.4.1.152]
108929240: alpha-(1,3)-fucosyltransferase 9-like [K03663; EC 2.4.1.152]
fut4 (108932219): galactoside alpha-1,3-fucosyltransferase 4 [K07632; EC 2.4.1.-]
108925913: beta-1,4-galactosyltransferase 1-like [K07966; EC 2.4.1.22, 2.4.1.90, 2.4.1.38, 2.4.1.-]
108925916: beta-1,4-galactosyltransferase 1-like [K07966; EC 2.4.1.22, 2.4.1.90, 2.4.1.38, 2.4.1.-]
108927818: beta-1,4-galactosyltransferase 1-like [K07966; EC 2.4.1.22, 2.4.1.90, 2.4.1.38, 2.4.1.-]
b4galt1l (108938816): beta-1,4-galactosyltransferase 1-like [K07966; EC 2.4.1.22, 2.4.1.90, 2.4.1.38, 2.4.1.-]
b4galt2 (108935233): beta-1,4-galactosyltransferase 2 [K07967; EC 2.4.1.22, 2.4.1.90, 2.4.1.38, 2.4.1.-]
chst10 (108926912): carbohydrate 3-sulfotransferase 10 [K09674; EC 2.8.2.-]
b3gat2 (108927020): galactosylgalactosylxylosylprotein 3-beta-glucuronosyltransferase 2 [K10157; EC 2.4.1.135]
108933618: galactosylgalactosylxylosylprotein 3-beta-glucuronosyltransferase 2 [K10157; EC 2.4.1.135]

[Modules complete in this genome]
O-glycan biosynthesis, mannose type (core M3) (M00872)
